EMBL GEMs Paenibacillus apiarius NRRL B 23460: Transport, Outer Membrane
Organism: Paenibacillus apiarius NRRL B 23460
10 reactions and 3 genes.
The model file names no subsystems; reactions are grouped by the subsystem or pathway that their identifiers have in BiGG, VMH, KEGG or MetaCyc, so a group may be only a fragment of its pathway.

1. 3,4DHBZt2
   3,4-Dihydroxybenzoate [extracellular space] <=> 3,4-Dihydroxybenzoate [periplasm]

2. 3-methylbutanoic acid transport via diffusion (extracellular to periplasm)
   3-Methylbutanoic acid [extracellular space] <=> 3-Methylbutanoic acid [periplasm]
   Genes: JSQ80_RS11200 [WP_087434124_1]

3. 4-Hydroxybenzoate transport (extracellular)
   4-Hydroxybenzoate [extracellular space] <=> 4-Hydroxybenzoate [periplasm]
   Genes: JSQ80_RS11200 [WP_087434124_1]

4. Arsenate transporter (extracellular to periplasm)
   Arsenate [extracellular space] <=> Arsenate [periplasm]
   Genes: JSQ80_RS11200 [WP_087434124_1]

5. Guanine transport via diffusion (extracellular to periplasm)
   Guanine [extracellular space] <=> Guanine [periplasm]
   Genes: JSQ80_RS11200 [WP_087434124_1]

6. 4-hydroxyphenylacetate transport via diffusion (extracellular to periplasm)
   4-Hydroxyphenylacetate [extracellular space] <=> 4-Hydroxyphenylacetate [periplasm]
   Genes: WP_087431706.1 or JSQ80_RS17615 [WP_087436054_1]

7. Nitrogen exchange, diffusion (extra-organism to periplasm)
   Nitrogen [extracellular space] <=> Nitrogen [periplasm]
   Genes: JSQ80_RS11200 [WP_087434124_1]

8. Oxalate:Formate antiporter (extracellular to periplasm)
   Oxalate [extracellular space] <=> Oxalate [periplasm]
   Genes: JSQ80_RS11200 [WP_087434124_1]

9. Toluene  outer membrane porin transport
   Toluene [extracellular space] <=> Toluene [periplasm]
   Genes: JSQ80_RS11200 [WP_087434124_1]

10. Uridine transport via diffusion (extracellular to periplasm)
   Uridine [extracellular space] <=> Uridine [periplasm]